Organism: Ananas comosus
Source: MapMan bin assignment (PLAZA 5.0)

Subunit b (2):
- Aco020207
- Aco020800

Subunit c (3):
Aco019156 Aco030974 Aco030995

Subunit d (2):
- LOC109710369 (ATP synthase subunit d, mitochondrial-like)
- LOC109710804 (ATP synthase subunit d, mitochondrial-like)

Subunit g (2):
LOC109716936 LOC109722208

Subunit ATP6 (2):
- Aco010953
- Aco015469

MapMan bin: Cellular respiration > oxidative phosphorylation > ATP synthase complex > membrane MF0 subcomplex
Identifier: 2.4.6.1
Parent bin: Cellular respiration > oxidative phosphorylation > ATP synthase complex
Child terms with annotated genes: Cellular respiration > oxidative phosphorylation > ATP synthase complex > membrane MF0 subcomplex > subunit b (2); Cellular respiration > oxidative phosphorylation > ATP synthase complex > membrane MF0 subcomplex > subunit c (3); Cellular respiration > oxidative phosphorylation > ATP synthase complex > membrane MF0 subcomplex > subunit d (2); Cellular respiration > oxidative phosphorylation > ATP synthase complex > membrane MF0 subcomplex > subunit g (2); Cellular respiration > oxidative phosphorylation > ATP synthase complex > membrane MF0 subcomplex > subunit ATP6 (2)
